tRNA modification in Chitiniphilus CD1

Genome GCF_025642115.1 (Betaproteobacteria); 38 of 67 orthologous groups present.

- DusA, tRNA-dihydrouridine synthase (COG0042; EC 1.3.1.91): N8I74_RS11650 (WP_263123274.1, 329 aa), N8I74_RS17615 (WP_263124494.1, 345 aa), N8I74_RS18780 (WP_263126776.1, 333 aa)
- MiaA, tRNA A37 N6-isopentenylltransferase MiaA (COG0324; EC 2.5.1.75): N8I74_RS04275 (WP_263126714.1, 316 aa)
- MiaB, tRNA A37 methylthiotransferase MiaB (COG0621; EC 2.8.4.3): N8I74_RS03695 (WP_263125573.1, 450 aa), N8I74_RS11165 (WP_263123164.1, 439 aa)
- TsaB, tRNA A37 threonylcarbamoyladenosine modification protein TsaB (COG1214): N8I74_RS07010 (WP_263126154.1, 226 aa)
- TsaC, tRNA A37 threonylcarbamoyladenosine synthetase subunit TsaC/SUA5/YrdC (COG0009; EC 2.7.7.87): N8I74_RS12955 (WP_263126754.1, 322 aa), N8I74_RS14590 (WP_263123837.1, 207 aa)
- TsaD, tRNA A37 threonylcarbamoyltransferase TsaD (COG0533; EC 2.3.1.234): N8I74_RS07310 (WP_263126224.1, 337 aa)
- TsaE, tRNA A37 threonylcarbamoyladenosine biosynthesis protein TsaE (COG0802): N8I74_RS04290 (WP_263125691.1, 158 aa)
- TcdA, tRNA A37 threonylcarbamoyladenosine dehydratase (COG1179): N8I74_RS11465 (WP_263123239.1, 257 aa)
- TrmB, tRNA G46 N7-methylase TrmB (COG0220; EC 2.1.1.33): N8I74_RS18720 (WP_263124729.1, 235 aa)
- TrmD, tRNA G37 N-methylase TrmD (COG0336; EC 2.1.1.228): N8I74_RS06140 (WP_263126724.1, 266 aa)
- MnmA, tRNA U34 2-thiouridine synthase MnmA/TrmU, contains the PP-loop ATPase domain (COG0482; EC 2.8.1.13): N8I74_RS06190 (WP_263125983.1, 357 aa)
- MnmC, tRNA U34 5-methylaminomethyl-2-thiouridine-forming methyltransferase MnmC (COG4121; EC 2.1.1.61): N8I74_RS13245 (WP_263123575.1, 625 aa)
- MnmE, tRNA U34 5-carboxymethylaminomethyl modifying GTPase MnmE/TrmE (COG0486): N8I74_RS19310 (WP_263124839.1, 444 aa)
- MnmG, tRNA U34 5-carboxymethylaminomethyl modifying enzyme MnmG/GidA (COG0445): N8I74_RS01800 (WP_263125210.1, 637 aa)
- PcnB, tRNA nucleotidyltransferase/poly(A) polymerase (COG0617; EC 2.7.7.72): N8I74_RS02955 (WP_263125431.1, 406 aa), N8I74_RS19185 (WP_263124816.1, 449 aa)
- QueA, S-adenosylmethionine:tRNA-ribosyltransferase-isomerase (queuine synthetase) (COG0809; EC 2.4.99.17): N8I74_RS07075 (WP_263126172.1, 344 aa)
- QueC, 7-cyano-7-deazaguanine synthase (queuosine biosynthesis) (COG0603; EC 6.3.4.20): N8I74_RS01070 (WP_263125060.1, 234 aa)
- QueD, 6-pyruvoyl-tetrahydropterin synthase (COG0720; EC 4.1.2.50): N8I74_RS17870 (WP_263124547.1, 199 aa)
- QueE, 7-carboxy-7-deazaguanine synthase NrdG/QueE (COG0602; EC:4.3.99.3): N8I74_RS01075 (WP_263125061.1, 215 aa)
- QueFC, NADPH-dependent 7-cyano-7-deazaguanine reductase QueF, C-terminal domain (COG0780; EC 1.7.1.13): N8I74_RS11635 (WP_263123271.1, 275 aa)
- QueG, Epoxyqueuosine reductase QueG (queuosine biosynthesis) (COG1600; EC 1.17.99.6): N8I74_RS04295 (WP_263125692.1, 358 aa)
- SpoU, tRNA G18 (ribose-2'-O)-methylase SpoU (COG0566; EC 2.1.1.34): N8I74_RS12125 (WP_263123365.1, 248 aa), N8I74_RS13360 (WP_263123598.1, 261 aa)
- TadA, tRNA(Arg) A34 adenosine deaminase TadA (COG0590; EC 3.5.4.33): N8I74_RS13215 (WP_263123569.1, 165 aa)
- RluF, tRNA(Tyr)-35 pseudouridylate synthase RluF (COG1187): N8I74_RS01355 (WP_263125123.1, 242 aa), N8I74_RS06180 (WP_263125981.1, 208 aa), N8I74_RS12675 (WP_263123472.1, 360 aa), N8I74_RS18075 (WP_263124597.1, 243 aa)
- Tgt, Queuine/archaeosine tRNA-ribosyltransferase (COG0343; EC 2.4.2.29): N8I74_RS07080 (WP_263126173.1, 375 aa)
- TilS, tRNA(Ile)-lysidine synthase TilS/MesJ or tRNA-C32 2-thiocytidine synthase TtcA (COG0037; EC 6.3.4.19;EC 2.8.1.-): N8I74_RS04120 (WP_263125660.1, 312 aa), N8I74_RS08755 (WP_263126511.1, 436 aa)
- Trm4, tRNA-C34 or C48 C5-methylase Trm4/Trm9 (COG0144; EC:2.1.1.229;EC 2.1.1.-): N8I74_RS17270 (WP_263124411.1, 425 aa), N8I74_RS18410 (WP_263124666.1, 421 aa)
- Trm7, tRNA-C32/G34 (ribose-2'-O)-methylase Trm7 (COG0293; EC 2.1.1.205): N8I74_RS16075 (WP_263124136.1, 206 aa)
- TrmA, tRNA/tmRNA/rRNA uracil-C5-methylase, TrmA/RlmC/RlmD family (COG2265; EC 2.1.1.35;EC 2.1.1.189;EC 2.1.1.190): N8I74_RS15695 (WP_263126759.1, 434 aa)
- TrmJ, tRNA-C32,U32 (ribose-2'-O)-methylase TrmJ or a related methyltransferase (COG0565; EC 2.1.1.200): N8I74_RS12455 (WP_263123430.1, 259 aa)
- CmoM, tRNA-U34 5-carboxymethoxyuridine methylase CmoM (COG2227; EC:2.1.1.-): N8I74_RS00525 (WP_263124946.1, 1108 aa), N8I74_RS00950 (WP_263125034.1, 266 aa), N8I74_RS08210 (WP_263126406.1, 236 aa), N8I74_RS13370 (WP_263123600.1, 239 aa)
- TapT, tRNA-U47 aminocarboxypropyltransferase TapT (COG1187; EC:2.5.1.25): N8I74_RS01355 (WP_263125123.1, 242 aa), N8I74_RS06180 (WP_263125981.1, 208 aa), N8I74_RS12675 (WP_263123472.1, 360 aa), N8I74_RS18075 (WP_263124597.1, 243 aa)
- TrmL, tRNA(Leu) C34 or U34 (ribose-2'-O)-methylase TrmL, contains SPOUT domain (COG0219; EC 2.1.1.207): N8I74_RS13700 (WP_263123665.1, 154 aa)
- TrmO, tRNA (Thr-GGU) A37 N6-methylase (COG1720; EC 2.1.1.-): N8I74_RS15600 (WP_263124033.1, 229 aa)
- Trm14, tRNA-G6 N2-methylase Trm14 (COG0116; EC 2.1.1.256): N8I74_RS03505 (WP_263125540.1, 439 aa)
- TruA, tRNA-U38,U39,U40 pseudouridine synthase TruA (COG0101; EC 5.4.99.12): N8I74_RS10420 (WP_263122977.1, 260 aa)
- TruB, tRNA-U55 pseudouridine synthase TruB (COG0130; EC 5.4.99.25): N8I74_RS08800 (WP_263126521.1, 300 aa)
- Tyw1, Wyosine [tRNA(Phe)-imidazoG37] synthetase (COG0731; EC 4.1.3.44): N8I74_RS11900 (WP_263123324.1, 285 aa)
Not found in this genome: MiaE (COG4445), Bud32 (COG3642), Pcc1 (COG2892), Trm11 (COG1041), CCA1 (COG1746), Cgi121 (COG1617), Gcd14 (COG2519), Pus10 (COG1258), SEN2 (COG1676), SelU (COG2603), Tan1 (COG1818), Thg1 (COG4021), TiaS (COG1571), TmcA (COG1444), TmcAL (COG1323), Trl1 (COG5324), Trm5 (COG2520), TrmFO (COG1206), Dcm (COG0270), CmoB (COG0500), TrmK (COG2384), TrmN6 (COG4123), TrmR (COG4122), TrmY (COG1901), Trm1 (COG1867), Trm10 (COG2419), TruD (COG0585), Tyw3 (COG1590),  (COG2117)
